A KEGG organism pathway
Organism: Anaerobacillus isosaccharinicus (Prokaryotes > Bacteria > Bacilli > Anaerobacillus)
Projected from a reference pathway through KEGG orthologs, so not all of it need apply to this organism.

Reactions
Daidzin => Daidzein. Daidzin + H2O <=> Daidzein + beta-D-Glucose (R13051, EC 3.2.1.21). Catalysed by beta-glucosidase: AWH56_021520, AWH56_021525.
Genistin => Genistein. Genistin + H2O <=> Genistein + beta-D-Glucose (R13052, EC 3.2.1.21). Catalysed by beta-glucosidase: AWH56_021520, AWH56_021525.
Isoquercitrin => Quercetin. Isoquercitrin + H2O <=> Quercetin + beta-D-Glucose (R13065, EC 3.2.1.21). Catalysed by beta-glucosidase: AWH56_021520, AWH56_021525.
Naringenin 7-O-beta-D-glucoside => Naringenin. Naringenin 7-O-beta-D-glucoside + H2O <=> Naringenin + beta-D-Glucose (R13081, EC 3.2.1.21). Catalysed by beta-glucosidase: AWH56_021520, AWH56_021525.

The pathway described above: Degradation of flavonoids - Anaerobacillus isosaccharinicus
KEGG pathway aia00946
Class: Metabolism > Biosynthesis of other secondary metabolites

Flavonoids are polyphenolic compounds with the C6-C3-C6 skeleton structure. Natural flavonoids, including their O-glycoside and C-glycoside forms, are synthesized as plant secondary metabolites and thus ubiquitously found in foods of plant origin. Because of the potential health benefits of dietary flavonoids, there has been much interest in characterizing the involvement of gut microbiome and identifying key metabolites and their interactions. For example, equol metabolized from soy products is known to have estrogenic activity.
